Phosphatidylglycerol biosynthesis in Marinomonas balearica

Class: Phospholipid metabolism. Proteins placed by automatic annotation (unreviewed entries).

Sub-pathway: phosphatidylglycerol from CDP-diacylglycerol
Step 2 of 2: phosphatidylglycerophosphatase (EC 3.1.3.27). Genes: DFP79_3236 (A0A4R6M3K7)
  a 1,2-diacyl-sn-glycero-3-phospho-(1'-sn-glycero-3'-phosphate) + H2O = a 1,2-diacyl-sn-glycero-3-phospho-(1'-sn-glycerol) + phosphate [RHEA:33751]
